# UBE4A
Organism: Homo sapiens
Evidence: text mining, prediction, high-throughput screens or automatic expansion of pathway diagrams; not curated as such by hand
Identifier: Q14139
Protein name: Ubiquitin conjugation factor E4 A

Text-mined or predicted regulation:
Transcription factors without a cited paper, each regulates transcription of UBE4A: E2F1, EGR1, HNF4A [PAZAR, DoRothEA confidence D]; ETS1 [HOCOMOCO, PAZAR, DoRothEA confidence C]; GABPA [ENCODE-proximal]; IRF9 [ReMap, DoRothEA confidence D]